# Carbon fixation pathways in prokaryotes - Desertifilum tharense
KEGG pathway dtb00720
Organism: Desertifilum tharense (Prokaryotes > Bacteria > Cyanobacteriota > Desertifilum)
Genes are placed on KEGG's reference pathway by orthology. The organism may not use every step.
Only part of this genome's gene assignments is listed here.
Class: Metabolism > Energy metabolism

[Reactions]
Acetyl-CoA => Malonyl-CoA. ATP + Acetyl-CoA + HCO3- <=> ADP + Orthophosphate + Malonyl-CoA (R00742, EC 6.4.1.2). Catalysed by acetyl-CoA carboxylase, biotin carboxylase subunit: accC (BH720_019020).
Isocitrate => cis-Aconitate. Isocitrate <=> cis-Aconitate + H2O (R01900, EC 4.2.1.3). Catalysed by aconitate hydratase 2 / 2-methylisocitrate dehydratase: acnB (BH720_021700).
cis-Aconitate => Citrate. Citrate <=> cis-Aconitate + H2O (R01325, EC 4.2.1.3). Catalysed by aconitate hydratase 2 / 2-methylisocitrate dehydratase: acnB.
Acetate => Acetyl-CoA. ATP + Acetate + CoA <=> AMP + Diphosphate + Acetyl-CoA (R00235, EC 6.2.1.1). Catalysed by acetyl-CoA synthetase: acs (BH720_014105).
